Organism: Komagataeibacter rhaeticus. Proteins placed by automatic annotation (unreviewed entries).

Member: UDP-N-acetylglucosamine diphosphorylase (EC 2.7.7.23); glucosamine-1-phosphate N-acetyltransferase (EC 2.3.1.157). Genes: glmU (GWK63_05125, A0A858JN35)
  N-acetyl-alpha-D-glucosamine 1-phosphate + UTP + H(+) = UDP-N-acetyl-alpha-D-glucosamine + diphosphate [RHEA:13509]
  alpha-D-glucosamine 1-phosphate + acetyl-CoA = N-acetyl-alpha-D-glucosamine 1-phosphate + CoA + H(+) [RHEA:13725]
Member: UDP-3-O-(3-hydroxymyristoyl)glucosamine N-acyltransferase (EC 2.3.1.191). Genes: lpxD (GWK63_03560, A0A858JGN0)
  a UDP-3-O-[(3R)-3-hydroxyacyl]-alpha-D-glucosamine + a (3R)-hydroxyacyl-[ACP] = a UDP-2-N,3-O-bis[(3R)-3-hydroxyacyl]-alpha-D-glucosamine + holo-[ACP] + H(+) [RHEA:53836]
Member: lipid-A-disaccharide synthase (EC 2.4.1.182). Genes: lpxB (GWK63_08910, A0A181CB74)
  a lipid X + a UDP-2-N,3-O-bis[(3R)-3-hydroxyacyl]-alpha-D-glucosamine = a lipid A disaccharide + UDP + H(+) [RHEA:67828]

Pathway: LPS lipid A biosynthesis (bacterial outer membrane biogenesis) in Komagataeibacter rhaeticus.
